Threonine biosynthesis in Candidatus Brocadia pituitae

Genome GCA_017347445.1 (Planctomycetota); 1 of 3 orthologous groups present.

- ThrC, Threonine synthase (COG0498; EC 4.2.3.1): BPIT_08000 (BBO16508.1, 413 aa), BPIT_27110 (BBO18419.1, 445 aa)
Not found in this genome: ThrB (COG0083), SrkA (COG2334)
